# Biosynthesis of unsaturated fatty acids - Emiliania huxleyi
KEGG pathway ehx01040
Organism: Emiliania huxleyi (Eukaryotes > Protists > other Eukaryota > Haptophyta)
Derived from the reference map by orthology, which does not show that the pathway is active here.
Class: Metabolism > Lipid metabolism

Reactions:
(6Z,9Z,12Z,15Z,18Z,21Z)-Tetracosahexaenoyl-CoA => (2E,6Z,9Z,12Z,15Z,18Z,21Z)-Tetracosaheptaenoyl-CoA. (6Z,9Z,12Z,15Z,18Z,21Z)-Tetracosahexaenoyl-CoA + Oxygen <=> (2E,6Z,9Z,12Z,15Z,18Z,21Z)-Tetracosaheptaenoyl-CoA + Hydrogen peroxide (R07934, EC 1.3.3.6). Catalysed by acyl-CoA oxidase: EMIHUDRAFT_436719, EMIHUDRAFT_440481.
(6Z,9Z,12Z,15Z,18Z)-Tetracosapentaenoyl-CoA => (2E,6Z,9Z,12Z,15Z,18Z)-Tetracosahexaenoyl-CoA. (6Z,9Z,12Z,15Z,18Z)-Tetracosapentaenoyl-CoA + Oxygen <=> (2E,6Z,9Z,12Z,15Z,18Z)-Tetracosahexaenoyl-CoA + Hydrogen peroxide (R07950, EC 1.3.3.6). Catalysed by acyl-CoA oxidase: EMIHUDRAFT_436719, EMIHUDRAFT_440481.
Palmitoyl-CoA => 3-Oxostearoyl-CoA + CO2 + CoA. Malonyl-CoA + Palmitoyl-CoA <=> 3-Oxostearoyl-CoA + CoA + CO2 (R07758, EC 2.3.1.199). Catalysed by elongation of very long chain fatty acids protein 6: EMIHUDRAFT_237636, ELO_b (EMIHUDRAFT_43654), EMIHUDRAFT_43684, EMIHUDRAFT_66051, ELO_a (EMIHUDRAFT_70214).
3-Oxostearoyl-CoA + NADPH + H+ => NADP+ + 3-Hydroxyoctadecanoyl-CoA. 3-Oxostearoyl-CoA + NADPH + H+ <=> 3-Hydroxyoctadecanoyl-CoA + NADP+ (R07759, EC 1.1.1.330). Catalysed by 17beta-estradiol 17-dehydrogenase / very-long-chain 3-oxoacyl-CoA reductase: EMIHUDRAFT_414681.
Stearoyl-CoA => Oleoyl-CoA. Stearoyl-CoA + 2 Ferrocytochrome b5 + Oxygen + 2 H+ <=> Oleoyl-CoA + 2 Ferricytochrome b5 + 2 H2O (R02222, EC 1.14.19.1). Catalysed by stearoyl-CoA desaturase (Delta-9 desaturase): OLE1 (EMIHUDRAFT_236135), EMIHUDRAFT_444084, EMIHUDRAFT_447535, EMIHUDRAFT_460273, EMIHUDRAFT_55852, EMIHUDRAFT_55855, EMIHUDRAFT_56174.
Palmitoyl-CoA => Palmitoleoyl-CoA. Palmitoyl-CoA + 2 Ferrocytochrome b5 + Oxygen + 2 H+ <=> Palmitoleoyl-CoA + 2 Ferricytochrome b5 + 2 H2O (R12173, EC 1.14.19.1). Catalysed by stearoyl-CoA desaturase (Delta-9 desaturase): OLE1, EMIHUDRAFT_444084, EMIHUDRAFT_447535, EMIHUDRAFT_460273, EMIHUDRAFT_55852, EMIHUDRAFT_55855, EMIHUDRAFT_56174.

Other genes on the map:
EMIHUDRAFT_433098: hypothetical protein [K10250; EC 2.3.1.199]
EMIHUDRAFT_434059: hypothetical protein [K10250; EC 2.3.1.199]
EMIHUDRAFT_443249: hypothetical protein [K10250; EC 2.3.1.199]
